Organism: Halomonas urumqiensis. Proteins placed by automatic annotation (unreviewed entries).

Sub-pathway: menaquinol from 1,4-dihydroxy-2-naphthoate
Step 2 of 2: demethylmenaquinone methyltransferase (EC 2.1.1.163); 2-methoxy-6-polyprenyl-1,4-benzoquinol methylase (EC 2.1.1.201). Genes: ubiE (C1H70_08840, A0A2N7UIN6)
  a 2-demethylmenaquinol + S-adenosyl-L-methionine = a menaquinol + S-adenosyl-L-homocysteine + H(+) [RHEA:42640]
  a 2-methoxy-6-(all-trans-polyprenyl)benzene-1,4-diol + S-adenosyl-L-methionine = a 5-methoxy-2-methyl-3-(all-trans-polyprenyl)benzene-1,4-diol + S-adenosyl-L-homocysteine + H(+) [RHEA:28286]

Not placed at a step:
Other members. Genes: C1H70_04230 (A0A2N7UMI0)

Pathway: menaquinone biosynthesis (quinol/quinone metabolism) in Halomonas urumqiensis.
